Organism: Corynebacterium liangguodongii. Proteins placed by automatic annotation (unreviewed entries).

Sub-pathway: (S)-lactate from pyruvate
Step 1 of 1: L-lactate dehydrogenase (EC 1.1.1.27). Genes: ldh (C3E79_04345, A0A2S0WDF8)
  (S)-lactate + NAD(+) = pyruvate + NADH + H(+) [RHEA:23444]

Pathway: pyruvate fermentation to lactate (fermentation) in Corynebacterium liangguodongii.
